Complex: Predicted complex EPHB1-MALL
Organism: Homo sapiens
Complex Portal accession: CPX-17886

Components:
EPHB1 (Ephrin type-B receptor 1, UniProt P54762)
MALL (MAL-like protein, UniProt Q13021)

hu.MAP: huMAP3_03702.1
Evidence: machine learning method evidence used in automatic assertion (ECO:0008004)